# Glycerolipid metabolism - Devosia polycyclovorans
KEGG pathway dpv00561
Organism: Devosia polycyclovorans (Prokaryotes > Bacteria > Alphaproteobacteria > Devosia)
The steps and any description are KEGG's general ones. This genome's genes are matched to them by orthology.
Class: Metabolism > Lipid metabolism

[Reactions]
  1-Acyl-sn-glycerol 3-phosphate => Phosphatidate. Phosphatidate + CoA <=> 1-Acyl-sn-glycerol 3-phosphate + Acyl-CoA (R02241, EC 2.3.1.51). Catalysed by 1-acyl-sn-glycerol-3-phosphate acyltransferase: ACE4RL_03765.
  Glycerol => sn-Glycerol 3-phosphate. ATP + Glycerol <=> ADP + sn-Glycerol 3-phosphate (R00847, EC 2.7.1.30). Catalysed by glycerol kinase: ACE4RL_06675, glpK (ACE4RL_17070).
  Acyl phosphate + sn-Glycerol 3-phosphate => 1-Acyl-sn-glycerol 3-phosphate. Acyl phosphate + sn-Glycerol 3-phosphate <=> 1-Acyl-sn-glycerol 3-phosphate + Orthophosphate (R12241, EC 2.3.1.275). Catalysed by acyl phosphate:glycerol-3-phosphate acyltransferase: plsY (ACE4RL_11900).
  Digalactosyl-diacylglycerol => 1,2-Diacyl-3-beta-D-galactosyl-sn-glycerol. Digalactosyl-diacylglycerol + H2O <=> 1,2-Diacyl-3-beta-D-galactosyl-sn-glycerol + D-Galactose (R04470, EC 3.2.1.22). Catalysed by alpha-galactosidase: ACE4RL_08035, ACE4RL_15800.
  1,2-Diacyl-sn-glycerol => 1,2-Diacyl-3-alpha-D-glucosyl-sn-glycerol. UDP-glucose + 1,2-Diacyl-sn-glycerol <=> UDP + 1,2-Diacyl-3-alpha-D-glucosyl-sn-glycerol (R10850, EC 2.4.1.337). Catalysed by 1,2-diacylglycerol 3-alpha-glucosyltransferase/glucuronosyltransferase: ACE4RL_09585.
  D-Glyceraldehyde <=> D-Glycerate. D-Glyceraldehyde + NAD+ + H2O <=> D-Glycerate + NADH + H+ (R01752, EC 1.2.1.3). Catalysed by aldehyde dehydrogenase (NAD+): ACE4RL_17725.
  D-Glycerate => 2-Phospho-D-glycerate. D-Glycerate + ATP <=> 2-Phospho-D-glycerate + ADP (R08572, EC 2.7.1.165). Catalysed by glycerate 2-kinase: ACE4RL_00860, ACE4RL_06780.
  Acyl-[acyl-carrier protein] => Acyl phosphate. Acyl-[acyl-carrier protein] + Orthophosphate <=> Acyl phosphate + Acyl-carrier protein (R12240, EC 2.3.1.274). Catalysed by phosphate acyltransferase: plsX (ACE4RL_13795).
